superpathway of L-asparagine biosynthesis

Organism: Lactuca sativa
Source: LettuceCyc enzyme list, placed on PMN pathways by enzyme name (computationally predicted pathway/genome database)
The source copy stores no step order; order and directions below are inferred from shared metabolites.

Identifier: PWY0-1325
Pathway class: L-asparagine Biosynthesis
Sub-pathways: L-asparagine biosynthesis II; L-asparagine biosynthesis I
Evidence in the reference record: computational

Summary (from the reference record of this pathway):
L-asparagine is synthesized in Escherichia coli from L-aspartate by either of two reactions, utilizing either L-glutamine or ammonia as the amino group donor. Both reactions are ATP driven and yield AMP and pyrophosphate.

The first reaction is catalyzed only by asparagine synthetase B, while the second reaction is catalyzed by both asparagine synthetase A and asparagine synthetase B,

Null mutations in both encoding genes, asnA and asnB, result in asparagine auxotrophy, as does a null mutation only in asnB under conditions of ammonia-limited growth. A null mutation only in asnA has no observable phenotype.

The only known role of asparagine in the metabolism of Escherichia coli is as a constituent of protein.

Review: Reitzer, L. (2004) "Biosynthesis of Glutamate, Aspartate, Asparagine, L-Alanine, and D-Alanine." EcoSal 3.6.1.3 [ECOSAL].

Steps:
[L-asparagine biosynthesis II]
1. ATP + L-aspartate + ammonium => diphosphate + AMP + L-asparagine + H+ (EC 6.3.1.1; ASNSYNA-RXN)
   enzyme: asparagine synthetase, encoded by LSAT_1_V5_GN_4_11761, LSAT_1_V5_GN_5_45700, LSAT_1_V5_GN_5_143020, LSAT_1_V5_GN_5_70240, LSAT_1_V5_GN_7_112061, LSAT_1_V5_GN_3_6421, LSAT_1_V5_GN_9_19881
[L-asparagine biosynthesis I]
2. ATP + L-aspartate + L-glutamine + H2O => AMP + diphosphate + L-asparagine + L-glutamate + H+ (EC 6.3.5.4; ASNSYNB-RXN)
   enzyme: L-aspartate:L-glutamine amido-ligase (AMP-forming), encoded by LSAT_1_V5_GN_4_11761, LSAT_1_V5_GN_5_45700, LSAT_1_V5_GN_5_143020, LSAT_1_V5_GN_5_70240, LSAT_1_V5_GN_7_112061, LSAT_1_V5_GN_3_6421, LSAT_1_V5_GN_9_19881

Genes (7): LSAT_1_V5_GN_4_11761, LSAT_1_V5_GN_5_45700, LSAT_1_V5_GN_5_143020, LSAT_1_V5_GN_5_70240, LSAT_1_V5_GN_7_112061, LSAT_1_V5_GN_3_6421, LSAT_1_V5_GN_9_19881
